A KEGG organism pathway
Organism: Kyrpidia tusciae (Prokaryotes > Bacteria > Bacilli > Kyrpidia)
Derived from the reference map by orthology, which does not show that the pathway is active here.

## Interactions and regulation (reference wiring, genes placed by orthology)
- Key: -> activation, -| inhibition, => induced expression, =| repressed expression, --- binding, -+- dissociation, ..> indirect effect, -/- lost interaction, ... state change.
- Orthophosphate is linked to Btus_2508 [phoR] (relation type not given)
- Btus_2508 [phoR] -> Btus_2509 [phoB1]/Btus_2533 [phoB1] (phosphorylation)
- Potassium cation -> Btus_0568 [kdpD]
- Btus_0568 [kdpD] -> Btus_0569 [kdpE] (phosphorylation)
- Btus_0569 [kdpE] => Btus_0565 [kdpA]; Btus_0566 [kdpB]; Btus_0567 [kdpC]
- Bacitracin/Ramoplanin A2/Vancomycin is linked to Btus_1388 [liaS] (relation type not given)
- Btus_1388 [liaS] -> Btus_1387 [liaR] (phosphorylation)
- Btus_1387 [liaR] => Btus_1388 [liaS]; Btus_1387 [liaR]
- Oxygen is linked to Btus_1812 [resE] (relation type not given)
- Btus_1812 [resE] -> Btus_1813 [resD] (phosphorylation)
- Btus_1813 [resD] => Btus_0330 [COX15]
- Oxygen is linked to Btus_0608 [nreB] (relation type not given)
- Btus_0608 [nreB] -> Btus_0609 [nreC] (phosphorylation)
- Btus_0609 [nreC] => Btus_0608 [nreB]; Btus_0609 [nreC]; Btus_1655 [narG]; Btus_1654 [narH]; Btus_1653 [narJ]; Btus_1652 [narI]
- Hydrogen is linked to the complex of Btus_2525 [hupU]/Btus_2045 [hupU] + Btus_2524 [hupV]/Btus_2044 [hupV] (relation type not given)
- the complex of Btus_1517 [cheA] + Btus_1129 [mcp] group (Btus_1129 [mcp], Btus_2049 [mcp], Btus_0235 [mcp], Btus_0301 [mcp], Btus_2918 [mcp], Btus_3015 [mcp], Btus_2534 [mcp]) + Btus_1518 [cheW] -> Btus_1507 [cheY]; Btus_1516 [cheB] (phosphorylation)
- Btus_1516 [cheB] -| Btus_1129 [mcp] group (demethylation)
- Btus_1751 [cheR] -> Btus_1129 [mcp] group (methylation)

## Genes
- Btus_2508: multi-sensor signal transduction histidine kinase [K07636; EC 2.7.13.3]
- Btus_2509: two component transcriptional regulator, winged helix family [K07658]
- Btus_2533: two component transcriptional regulator, winged helix family [K07658]
- Btus_2864: phosphate ABC transporter, periplasmic phosphate-binding protein [K02040]
- Btus_2535: phosphate ABC transporter, periplasmic phosphate-binding protein [K02040]
- Btus_3292: peptidase S1 and S6 chymotrypsin/Hap [K04771; EC 3.4.21.107]
- Btus_1794: peptidase S1 and S6 chymotrypsin/Hap [K04771; EC 3.4.21.107]
- Btus_2984: flagellin domain protein [K02406]
- Btus_1522: RNA polymerase, sigma 28 subunit, FliA/WhiG subfamily [K02405]
- Btus_2183: MotA/TolQ/ExbB proton channel [K02556]
- Btus_0568: Osmosensitive K channel His kinase sensor [K07646; EC 2.7.13.3]
- Btus_0569: two component transcriptional regulator, winged helix family [K07667]
- Btus_0565: potassium-transporting ATPase, A subunit [K01546]
- Btus_0566: K+-transporting ATPase, B subunit [K01547; EC 7.2.2.6]
- Btus_0567: potassium-transporting ATPase, C subunit [K01548]
- Btus_1812: multi-sensor signal transduction histidine kinase [K07651; EC 2.7.13.3]
- Btus_1813: two component transcriptional regulator, winged helix family [K07775]
- Btus_0330: cytochrome oxidase assembly [K02259; EC 1.17.99.9]
- Btus_0001: chromosomal replication initiator protein DnaA [K02313]
- Btus_2840: peptidase S8 and S53 subtilisin kexin sedolisin [K20486; EC 3.4.21.-]
- Btus_3270: response regulator receiver protein [K02490]
- Btus_0748: sporulation transcriptional activator Spo0A [K07699]
- Btus_2435: Malate dehydrogenase (oxaloacetate-decarboxylating) [K00027; EC 1.1.1.38]
- Btus_3144: ABC transporter related protein [K09697; EC 7.2.2.4]
- Btus_3143: ABC-2 type transporter [K09696]
- Btus_1655: nitrate reductase, alpha subunit [K00370; EC 1.7.5.1, 1.7.99.-]
- Btus_1654: nitrate reductase, beta subunit [K00371; EC 1.7.5.1, 1.7.99.-]
- Btus_1652: respiratory nitrate reductase, gamma subunit [K00374; EC 1.7.5.1, 1.7.99.-]
- Btus_1653: nitrate reductase molybdenum cofactor assembly chaperone [K00373]
- Btus_2985: carbon storage regulator, CsrA [K03563]
- Btus_3004: two component transcriptional regulator, LuxR family [K07692]
- Btus_1388: integral membrane sensor signal transduction histidine kinase [K11617; EC 2.7.13.3]
- Btus_1387: two component transcriptional regulator, LuxR family [K11618]
- Btus_0608: PAS/PAC sensor signal transduction histidine kinase [K07683; EC 2.7.13.3]
- Btus_0609: two component transcriptional regulator, LuxR family [K07696]
- Btus_2026: nitrogen regulatory protein P-II [K04751]
- Btus_0476: glutamine synthetase, type I [K01915; EC 6.3.1.2]
- Btus_1642: glutamine synthetase, type I [K01915; EC 6.3.1.2]
- Btus_1374: Glutamate--ammonia ligase [K01915; EC 6.3.1.2]
- Btus_3242: acetyl-CoA acetyltransferase [K00626; EC 2.3.1.9]
- Btus_3277: acetyl-CoA acetyltransferase [K00626; EC 2.3.1.9]
- Btus_2145: RNA polymerase, sigma 54 subunit, RpoN [K03092]
- Btus_2525: hydrogenase (NiFe) small subunit HydA [K23548; EC 1.12.99.6]
- Btus_2045: NADH ubiquinone oxidoreductase 20 kDa subunit [K23548; EC 1.12.99.6]
- Btus_2524: nickel-dependent hydrogenase large subunit [K23549; EC 1.12.99.6]
- Btus_2044: nickel-dependent hydrogenase large subunit [K23549; EC 1.12.99.6]
- Btus_1751: MCP methyltransferase, CheR-type [K00575; EC 2.1.1.80]
- Btus_1129: methyl-accepting chemotaxis sensory transducer [K03406]
- Btus_2049: methyl-accepting chemotaxis sensory transducer [K03406]
- Btus_0235: methyl-accepting chemotaxis sensory transducer [K03406]
- Btus_0301: methyl-accepting chemotaxis sensory transducer [K03406]
- Btus_2918: methyl-accepting chemotaxis sensory transducer with Cache sensor [K03406]
- Btus_3015: methyl-accepting chemotaxis sensory transducer [K03406]
- Btus_2534: methyl-accepting chemotaxis sensory transducer [K03406]
- Btus_1518: CheW protein [K03408]
- Btus_1517: CheA signal transduction histidine kinase [K03407; EC 2.7.13.3]
- Btus_1507: response regulator receiver protein [K03413]
- Btus_1516: CheB methylesterase [K03412; EC 3.1.1.61, 3.5.1.44]
- Btus_2232: cytochrome bd ubiquinol oxidase subunit I [K00425; EC 7.1.1.7]
- Btus_2233: cytochrome d ubiquinol oxidase, subunit II [K00426; EC 7.1.1.7]
- Btus_2589: protein tyrosine phosphatase [K25307; EC 3.1.3.48]
- Btus_1085: UDP-N-acetylglucosamine 2-epimerase [K01791; EC 5.1.3.14]

Name of this pathway: Two-component system - Kyrpidia tusciae
KEGG pathway bts02020
Class: Environmental Information Processing > Signal transduction

Two-component signal transduction systems enable bacteria to sense, respond, and adapt to changes in their environment or in their intracellular state. Each two-component system consists of a sensor protein-histidine kinase (HK) and a response regulator (RR). In the prototypical two-component pathway, the sensor HK phosphorylates its own conserved His residue in response to a signal(s) in the environment. Subsequently, the phosphoryl group of HK is transferred onto a specific Asp residue on the RR. The activated RR can then effect changes in cellular physiology, often by regulating gene expression. Two-component pathways thus often enable cells to sense and respond to stimuli by inducing changes in transcription.
